MapMan bin: Cell cycle organisation > cell cycle control > regulation > MuvB/DREAM regulatory complexes > E2F-DP dimer > component DPa/b
Species: Coffea canephora
Database: MapMan bin assignment (PLAZA 5.0)
Identifier: 13.1.2.1.4.2
Parent bin: Cell cycle organisation > cell cycle control > regulation > MuvB/DREAM regulatory complexes > E2F-DP dimer

Genes assigned to this bin (1):
- Cc06_g19290
